A KEGG organism pathway
Organism: Staphylococcus equorum (Prokaryotes > Bacteria > Bacilli > Staphylococcus)
Projected from a reference pathway through KEGG orthologs, so not all of it need apply to this organism.
Only part of this genome's gene assignments is listed here.

## Reaction sequence 1
Step 1: 5-Phospho-alpha-D-ribose 1-diphosphate + L-Glutamine => 5-Phosphoribosylamine. 5-Phosphoribosylamine + Diphosphate + L-Glutamate <=> L-Glutamine + 5-Phospho-alpha-D-ribose 1-diphosphate + H2O (R01072, EC 2.4.2.14). Catalysed by amidophosphoribosyltransferase: SE1039_08290.
Step 2: 5-Phosphoribosylamine => 5'-Phosphoribosylglycinamide. ATP + 5-Phosphoribosylamine + Glycine <=> ADP + Orthophosphate + 5'-Phosphoribosylglycinamide (R04144, EC 6.3.4.13). Catalysed by phosphoribosylamine---glycine ligase: SE1039_08330.
Step 3: 5'-Phosphoribosylglycinamide => 5'-Phosphoribosyl-N-formylglycinamide. 10-Formyltetrahydrofolate + 5'-Phosphoribosylglycinamide <=> Tetrahydrofolate + 5'-Phosphoribosyl-N-formylglycinamide (R04325, EC 2.1.2.2). Catalysed by phosphoribosylglycinamide formyltransferase 1: SE1039_08310.
Step 4: 5'-Phosphoribosyl-N-formylglycinamide => 2-(Formamido)-N1-(5'-phosphoribosyl)acetamidine. ATP + 5'-Phosphoribosyl-N-formylglycinamide + L-Glutamine + H2O <=> ADP + Orthophosphate + 2-(Formamido)-N1-(5'-phosphoribosyl)acetamidine + L-Glutamate (R04463, EC 6.3.5.3). Catalysed by phosphoribosylformylglycinamidine synthase subunit PurS: SE1039_08260; phosphoribosylformylglycinamidine synthase subunit PurQ / glutaminase: SE1039_08270; phosphoribosylformylglycinamidine synthase subunit PurL: SE1039_08280.
Step 5: 2-(Formamido)-N1-(5'-phosphoribosyl)acetamidine => Aminoimidazole ribotide. ATP + 2-(Formamido)-N1-(5'-phosphoribosyl)acetamidine <=> ADP + Orthophosphate + Aminoimidazole ribotide (R04208, EC 6.3.3.1). Catalysed by phosphoribosylformylglycinamidine cyclo-ligase: SE1039_08300.
Step 6: Aminoimidazole ribotide => 5-Carboxyamino-1-(5-phospho-D-ribosyl)imidazole. ATP + Aminoimidazole ribotide + HCO3- <=> ADP + Orthophosphate + 5-Carboxyamino-1-(5-phospho-D-ribosyl)imidazole (R07404, EC 6.3.4.18). Catalysed by 5-(carboxyamino)imidazole ribonucleotide synthase: SE1039_08240.
Step 7: 5-Carboxyamino-1-(5-phospho-D-ribosyl)imidazole <=> 1-(5-Phospho-D-ribosyl)-5-amino-4-imidazolecarboxylate (R07405, EC 5.4.99.18). Catalysed by 5-(carboxyamino)imidazole ribonucleotide mutase: SE1039_08230.
Step 8: 1-(5-Phospho-D-ribosyl)-5-amino-4-imidazolecarboxylate <=> 1-(5'-Phosphoribosyl)-5-amino-4-(N-succinocarboxamide)-imidazole. ATP + 1-(5-Phospho-D-ribosyl)-5-amino-4-imidazolecarboxylate + L-Aspartate <=> ADP + Orthophosphate + 1-(5'-Phosphoribosyl)-5-amino-4-(N-succinocarboxamide)-imidazole (R04591, EC 6.3.2.6). Catalysed by phosphoribosylaminoimidazole-succinocarboxamide synthase: SE1039_08250.
Step 9: 1-(5'-Phosphoribosyl)-5-amino-4-(N-succinocarboxamide)-imidazole <=> 1-(5'-Phosphoribosyl)-5-amino-4-imidazolecarboxamide. 1-(5'-Phosphoribosyl)-5-amino-4-(N-succinocarboxamide)-imidazole <=> Fumarate + 1-(5'-Phosphoribosyl)-5-amino-4-imidazolecarboxamide (R04559, EC 4.3.2.2). Catalysed by adenylosuccinate lyase: SE1039_16960.
Step 10: 1-(5'-Phosphoribosyl)-5-amino-4-imidazolecarboxamide => 1-(5'-Phosphoribosyl)-5-formamido-4-imidazolecarboxamide. 10-Formyltetrahydrofolate + 1-(5'-Phosphoribosyl)-5-amino-4-imidazolecarboxamide <=> Tetrahydrofolate + 1-(5'-Phosphoribosyl)-5-formamido-4-imidazolecarboxamide (R04560, EC 2.1.2.3). Catalysed by phosphoribosylaminoimidazolecarboxamide formyltransferase / IMP cyclohydrolase: SE1039_08320.
Step 11: 1-(5'-Phosphoribosyl)-5-formamido-4-imidazolecarboxamide <=> IMP. IMP + H2O <=> 1-(5'-Phosphoribosyl)-5-formamido-4-imidazolecarboxamide (R01127, EC 3.5.4.10). Catalysed by phosphoribosylaminoimidazolecarboxamide formyltransferase / IMP cyclohydrolase: SE1039_08320.

## Reaction sequence 2
Step 1: IMP => Xanthosine 5'-phosphate. IMP + NAD+ + H2O <=> Xanthosine 5'-phosphate + NADH + H+ (R01130, EC 1.1.1.205). Catalysed by IMP dehydrogenase: SE1039_01870.
Step 2: Xanthosine 5'-phosphate => GMP. ATP + Xanthosine 5'-phosphate + Ammonia <=> AMP + Diphosphate + GMP (R01230, EC 6.3.5.2). Catalysed by GMP synthase (glutamine-hydrolysing): SE1039_01880. Alternatively: ATP + Xanthosine 5'-phosphate + L-Glutamine + H2O <=> AMP + Diphosphate + GMP + L-Glutamate (R01231, EC 6.3.5.2). Catalysed by GMP synthase (glutamine-hydrolysing): SE1039_01880.
Step 3: GMP <=> GDP. ATP + GMP <=> ADP + GDP (R00332, EC 2.7.4.8). Catalysed by guanylate kinase: SE1039_09570.
Step 4: GDP <=> GTP. ATP + GDP <=> ADP + GTP (R00330, EC 2.7.4.6). Catalysed by nucleoside-diphosphate kinase: SE1039_13090.

## Reaction sequence 3
Step 1: IMP => N6-(1,2-Dicarboxyethyl)-AMP. GTP + IMP + L-Aspartate <=> GDP + Orthophosphate + N6-(1,2-Dicarboxyethyl)-AMP (R01135, EC 6.3.4.4). Catalysed by adenylosuccinate synthase: SE1039_26640.
Step 2: N6-(1,2-Dicarboxyethyl)-AMP => AMP. N6-(1,2-Dicarboxyethyl)-AMP <=> Fumarate + AMP (R01083, EC 4.3.2.2). Catalysed by adenylosuccinate lyase: SE1039_16960.
Step 3: AMP <=> ADP. ATP + AMP <=> 2 ADP (R00127, EC 2.7.4.3). Catalysed by adenylate kinase: SE1039_18920.
Step 4: ADP <=> ATP. ATP + NDP <=> ADP + Nucleoside triphosphate (R00331, EC 2.7.4.6). Catalysed by nucleoside-diphosphate kinase: SE1039_13090.

## Reaction sequence 4
Step 1: ADP => dADP. dADP + Thioredoxin disulfide + H2O <=> Thioredoxin + ADP (R02017, EC 1.17.4.1). Catalysed by ribonucleoside-diphosphate reductase alpha chain: SE1039_05560; ribonucleoside-diphosphate reductase beta chain: SE1039_05570.
Step 2: dADP <=> dATP. ATP + dADP <=> ADP + dATP (R01137, EC 2.7.4.6). Catalysed by nucleoside-diphosphate kinase: SE1039_13090.
Step 3: New starting compound: GDP => dGDP. dGDP + Thioredoxin disulfide + H2O <=> GDP + Thioredoxin (R02019, EC 1.17.4.1). Catalysed by ribonucleoside-diphosphate reductase alpha chain: SE1039_05560; ribonucleoside-diphosphate reductase beta chain: SE1039_05570.
Step 4: dGDP <=> dGTP. ATP + dGDP <=> ADP + dGTP (R01857, EC 2.7.4.6). Catalysed by nucleoside-diphosphate kinase: SE1039_13090.
Step 5: New starting compound: CDP => dCDP. dCDP + Thioredoxin disulfide + H2O <=> Thioredoxin + CDP (R02024, EC 1.17.4.1). Catalysed by ribonucleoside-diphosphate reductase alpha chain: SE1039_05560; ribonucleoside-diphosphate reductase beta chain: SE1039_05570.
Step 6: dCDP => dCTP. ATP + dCDP <=> ADP + dCTP (R02326, EC 2.7.4.6). Catalysed by nucleoside-diphosphate kinase: SE1039_13090.
Step 7: New starting compound: UDP => dUDP. dUDP + Thioredoxin disulfide + H2O <=> Thioredoxin + UDP (R02018, EC 1.17.4.1). Catalysed by ribonucleoside-diphosphate reductase alpha chain: SE1039_05560; ribonucleoside-diphosphate reductase beta chain: SE1039_05570.
Step 8: dUDP => dUTP. ATP + dUDP <=> ADP + dUTP (R02331, EC 2.7.4.6). Catalysed by nucleoside-diphosphate kinase: SE1039_13090.

## Further reactions
  Adenosine => Inosine. Adenosine + H2O <=> Inosine + Ammonia (R01560, EC 3.5.4.4). Catalysed by adenosine deaminase: SE1039_00980; purine-nucleoside/S-methyl-5'-thioadenosine phosphorylase / adenosine deaminase: SE1039_09340.
  Inosine <=> Hypoxanthine. Inosine + Orthophosphate <=> Hypoxanthine + alpha-D-Ribose 1-phosphate (R01863, EC 2.4.2.1). Catalysed by purine-nucleoside phosphorylase: SE1039_18290; purine-nucleoside/S-methyl-5'-thioadenosine phosphorylase / adenosine deaminase: SE1039_09340.
  Guanosine <=> Guanine. Guanosine + Orthophosphate <=> Guanine + alpha-D-Ribose 1-phosphate (R02147, EC 2.4.2.1). Catalysed by purine-nucleoside phosphorylase: SE1039_18290; purine-nucleoside/S-methyl-5'-thioadenosine phosphorylase / adenosine deaminase: SE1039_09340.
  D-Ribose 5-phosphate => 5-Phospho-alpha-D-ribose 1-diphosphate. ATP + D-Ribose 5-phosphate <=> AMP + 5-Phospho-alpha-D-ribose 1-diphosphate (R01049, EC 2.7.6.1). Catalysed by ribose-phosphate pyrophosphokinase: SE1039_02560.
  1-(5'-Phosphoribosyl)-5-amino-4-imidazolecarboxamide <=> 5-Amino-4-imidazolecarboxyamide. 1-(5'-Phosphoribosyl)-5-amino-4-imidazolecarboxamide + Diphosphate <=> 5-Amino-4-imidazolecarboxyamide + 5-Phospho-alpha-D-ribose 1-diphosphate (R04378, EC 2.4.2.7). Catalysed by adenine phosphoribosyltransferase: SE1039_14620.
  Hypoxanthine => IMP. IMP + Diphosphate <=> Hypoxanthine + 5-Phospho-alpha-D-ribose 1-diphosphate (R01132, EC 2.4.2.8). Catalysed by hypoxanthine phosphoribosyltransferase: SE1039_02660.
  Adenine <=> Deoxyadenosine. Deoxyadenosine + Orthophosphate <=> Adenine + 2-Deoxy-D-ribose 1-phosphate (R02557, EC 2.4.2.1). Catalysed by purine-nucleoside phosphorylase: SE1039_18290.
  Deoxyadenosine => dAMP. ATP + Deoxyadenosine <=> ADP + dAMP (R02089, EC 2.7.1.76). Catalysed by deoxyadenosine/deoxycytidine kinase: SE1039_03880.
  dAMP <=> dADP. ATP + dAMP <=> ADP + dADP (R01547, EC 2.7.4.3). Catalysed by adenylate kinase: SE1039_18920.
  Deoxyadenosine => Deoxyinosine. Deoxyadenosine + H2O <=> Deoxyinosine + Ammonia (R02556, EC 3.5.4.4). Catalysed by adenosine deaminase: SE1039_00980.
  Deoxyinosine <=> Hypoxanthine. Deoxyinosine + Orthophosphate <=> Hypoxanthine + 2-Deoxy-D-ribose 1-phosphate (R02748, EC 2.4.2.1). Catalysed by purine-nucleoside phosphorylase: SE1039_18290.
  AMP <=> Adenine. AMP + Diphosphate <=> Adenine + 5-Phospho-alpha-D-ribose 1-diphosphate (R00190, EC 2.4.2.7). Catalysed by adenine phosphoribosyltransferase: SE1039_14620.
  Adenosine <=> Adenine. Adenosine + Orthophosphate <=> Adenine + alpha-D-Ribose 1-phosphate (R01561, EC 2.4.2.1). Catalysed by purine-nucleoside phosphorylase: SE1039_18290; purine-nucleoside/S-methyl-5'-thioadenosine phosphorylase / adenosine deaminase: SE1039_09340.
  Xanthine => Xanthosine 5'-phosphate. Xanthosine 5'-phosphate + Diphosphate <=> Xanthine + 5-Phospho-alpha-D-ribose 1-diphosphate (R02142, EC 2.4.2.22, 2.4.2.8). Catalysed by hypoxanthine phosphoribosyltransferase: SE1039_02660; xanthine phosphoribosyltransferase: SE1039_01850.
  Xanthosine <=> Xanthine. Xanthosine + Orthophosphate <=> Xanthine + alpha-D-Ribose 1-phosphate (R02297, EC 2.4.2.1). Catalysed by purine-nucleoside phosphorylase: SE1039_18290.
  Urea => HCO3- + Ammonia. Urea + 2 H2O <=> HCO3- + 2 Ammonia (R13420, EC 3.5.1.5). Catalysed by urease subunit alpha: SE1039_22820; urease subunit beta: SE1039_22810; urease subunit gamma: SE1039_22800.
  ATP => dATP. ATP + Formate <=> dATP + CO2 + H2O (R11634, EC 1.1.98.6). Catalysed by ribonucleoside-triphosphate reductase (formate): SE1039_24240.
  GMP => IMP. IMP + Ammonia + NADP+ <=> GMP + NADPH + H+ (R01134, EC 1.7.1.7). Catalysed by GMP reductase: SE1039_11600.
  Guanine => GMP. GMP + Diphosphate <=> Guanine + 5-Phospho-alpha-D-ribose 1-diphosphate (R01229, EC 2.4.2.22, 2.4.2.8). Catalysed by hypoxanthine phosphoribosyltransferase: SE1039_02660; xanthine phosphoribosyltransferase: SE1039_01850.
  dGTP => dGMP. dGTP + H2O <=> dGMP + Diphosphate (R01855, EC 3.6.1.-). Catalysed by XTP/dITP diphosphohydrolase: SE1039_09010.
  Deoxyguanosine <=> dGMP. ATP + Deoxyguanosine <=> ADP + dGMP (R01967, EC 2.7.1.113). Catalysed by deoxyguanosine kinase: SE1039_03890.
  dGMP <=> dGDP. ATP + dGMP <=> ADP + dGDP (R02090, EC 2.7.4.8). Catalysed by guanylate kinase: SE1039_09570.
  N6-Succino-2-amino-2'-deoxyadenylate => dZMP. N6-Succino-2-amino-2'-deoxyadenylate <=> dZMP + Fumarate (R12851, EC 4.3.2.2). Catalysed by adenylosuccinate lyase: SE1039_16960.
  dZMP => dZDP. dZMP + ATP <=> dZDP + ADP (R12852, EC 2.7.4.8). Catalysed by guanylate kinase: SE1039_09570.
  dZDP => dZTP. dZDP + ATP <=> dZTP + ADP (R12853, EC 2.7.4.6). Catalysed by nucleoside-diphosphate kinase: SE1039_13090.
  Deoxyguanosine <=> Guanine. Deoxyguanosine + Orthophosphate <=> Guanine + 2-Deoxy-D-ribose 1-phosphate (R01969, EC 2.4.2.1). Catalysed by purine-nucleoside phosphorylase: SE1039_18290.
  GTP => Guanosine 3'-diphosphate 5'-triphosphate. ATP + GTP <=> AMP + Guanosine 3'-diphosphate 5'-triphosphate (R00429, EC 2.7.6.5). Catalysed by GTP diphosphokinase / guanosine-3',5'-bis(diphosphate) 3'-diphosphatase: SE1039_14610; GTP pyrophosphokinase: SE1039_03730, SE1039_07610, SE1039_21610.
  Guanosine 3'-diphosphate 5'-triphosphate <=> Guanosine 3',5'-bis(diphosphate). Guanosine 3'-diphosphate 5'-triphosphate + H2O <=> Guanosine 3',5'-bis(diphosphate) + Orthophosphate (R03409, EC 3.6.1.11, 3.6.1.40). Catalysed by exopolyphosphatase / guanosine-5'-triphosphate,3'-diphosphate pyrophosphatase: SE1039_21310.
  Guanosine 3',5'-bis(diphosphate) <=> GDP. Guanosine 3',5'-bis(diphosphate) + H2O <=> GDP + Diphosphate (R00336, EC 3.1.7.2). Catalysed by GTP diphosphokinase / guanosine-3',5'-bis(diphosphate) 3'-diphosphatase: SE1039_14610.
  GTP => dGTP. GTP + Formate <=> dGTP + CO2 + H2O (R11633, EC 1.1.98.6). Catalysed by ribonucleoside-triphosphate reductase (formate): SE1039_24240.
  IDP <=> ITP. ATP + IDP <=> ADP + ITP (R00722, EC 2.7.4.6). Catalysed by nucleoside-diphosphate kinase: SE1039_13090.
  ITP => IMP. ITP + H2O <=> IMP + Diphosphate (R00720, EC 3.6.1.66). Catalysed by XTP/dITP diphosphohydrolase: SE1039_09010.
  ADP-ribose => D-Ribose 5-phosphate. ADP-ribose + H2O <=> AMP + D-Ribose 5-phosphate (R01054, EC 3.6.1.13, 3.6.1.-). Catalysed by ADP-ribose diphosphatase: SE1039_13330.
  alpha-D-Ribose 1-phosphate <=> D-Ribose 5-phosphate (R01057, EC 5.4.2.2, 5.4.2.7). Catalysed by phosphoglucomutase: SE1039_08130, SE1039_26290; phosphopentomutase: SE1039_18260.
  XTP => Xanthosine 5'-phosphate. XTP + H2O <=> Xanthosine 5'-phosphate + Diphosphate (R02720, EC 3.6.1.66). Catalysed by XTP/dITP diphosphohydrolase: SE1039_09010.
  dIDP <=> dITP. ATP + dIDP <=> ADP + dITP (R03530, EC 2.7.4.6). Catalysed by nucleoside-diphosphate kinase: SE1039_13090.
  dITP => 2'-Deoxyinosine 5'-phosphate. dITP + H2O <=> 2'-Deoxyinosine 5'-phosphate + Diphosphate (R03531, EC 3.6.1.66). Catalysed by XTP/dITP diphosphohydrolase: SE1039_09010.
  2',3'-Cyclic AMP => 3'-AMP. 2',3'-Cyclic AMP + H2O <=> 3'-AMP (R03537, EC 3.1.4.16). Catalysed by 2',3'-cyclic-nucleotide 2'-phosphodiesterase / 3'-nucleotidase: SE1039_07790; 2',3'-cyclic-nucleotide 2'-phosphodiesterase: SE1039_11080.
  3'-AMP => Adenosine. 3'-AMP + H2O <=> Adenosine + Orthophosphate (R01562, EC 3.1.3.6). Catalysed by 2',3'-cyclic-nucleotide 2'-phosphodiesterase / 3'-nucleotidase: SE1039_07790.
  2',3'-Cyclic GMP => Guanosine 3'-phosphate. 2',3'-Cyclic GMP + H2O <=> Guanosine 3'-phosphate (R05135, EC 3.1.4.16). Catalysed by 2',3'-cyclic-nucleotide 2'-phosphodiesterase / 3'-nucleotidase: SE1039_07790; 2',3'-cyclic-nucleotide 2'-phosphodiesterase: SE1039_11080.
  Guanosine 3'-phosphate => Guanosine. Guanosine 3'-phosphate + H2O <=> Guanosine + Orthophosphate (R02148, EC 3.1.3.6). Catalysed by 2',3'-cyclic-nucleotide 2'-phosphodiesterase / 3'-nucleotidase: SE1039_07790.
  Sulfate => Adenylyl sulfate. ATP + Sulfate <=> Diphosphate + Adenylyl sulfate (R00529, EC 2.7.7.4). Catalysed by sulfate adenylyltransferase: SE1039_00960.
  Adenylyl sulfate => 3'-Phosphoadenylyl sulfate. ATP + Adenylyl sulfate <=> ADP + 3'-Phosphoadenylyl sulfate (R00509, EC 2.7.1.25). Catalysed by adenylylsulfate kinase: SE1039_00970.

Name of this pathway: Purine metabolism - Staphylococcus equorum
KEGG pathway seqo00230
Class: Metabolism > Nucleotide metabolism

## Modules complete in this genome
  De novo purine biosynthesis, PRPP + glutamine => IMP (M00048)
  Adenine ribonucleotide biosynthesis, IMP => ADP,ATP (M00049)
  Guanine ribonucleotide biosynthesis, IMP => GDP,GTP (M00050)
  Deoxyribonucleotide biosynthesis, ADP/GDP/CDP/UDP => dATP/dGTP/dCTP/dUTP (M00053)
  PRPP biosynthesis, ribose-5P => PRPP (M00005)
